Organism: Vibrio pectenicida. Proteins placed by automatic annotation (unreviewed entries).

Sub-pathway: 2-amino-4-hydroxy-6-hydroxymethyl-7,8-dihydropteridine diphosphate from 7,8-dihydroneopterin triphosphate
Step 3 of 4: dihydroneopterin aldolase (EC 4.1.2.25); 7,8-dihydroneopterin epimerase (EC 5.1.99.8). Genes: folB (EJA03_02790, A0A427U7G3)
  7,8-dihydroneopterin = 6-hydroxymethyl-7,8-dihydropterin + glycolaldehyde [RHEA:10540]
  7,8-dihydroneopterin = 7,8-dihydromonapterin [RHEA:45328]

Sub-pathway: 7,8-dihydrofolate from 2-amino-4-hydroxy-6-hydroxymethyl-7,8-dihydropteridine diphosphate and 4-aminobenzoate
Step 1 of 2: dihydropteroate synthase (EC 2.5.1.15). Genes: folP (EJA03_17815, A0A3R9F5W3)
  (7,8-dihydropterin-6-yl)methyl diphosphate + 4-aminobenzoate = 7,8-dihydropteroate + diphosphate [RHEA:19949]
Step 2 of 2: tetrahydrofolate synthase (EC 6.3.2.17); dihydrofolate synthase (EC 6.3.2.12). Genes: EJA03_16835 (A0A427TZF3)
  (6S)-5,6,7,8-tetrahydrofolyl-(gamma-L-Glu)(n) + L-glutamate + ATP = (6S)-5,6,7,8-tetrahydrofolyl-(gamma-L-Glu)(n+1) + ADP + phosphate + H(+) [RHEA:10580]
  7,8-dihydropteroate + L-glutamate + ATP = 7,8-dihydrofolate + ADP + phosphate + H(+) [RHEA:23584]
  10-formyltetrahydrofolyl-(gamma-L-Glu)(n) + L-glutamate + ATP = 10-formyltetrahydrofolyl-(gamma-L-Glu)(n+1) + ADP + phosphate + H(+) [RHEA:51904]
  (6R)-5,10-methylenetetrahydrofolyl-(gamma-L-Glu)(n) + L-glutamate + ATP = (6R)-5,10-methylenetetrahydrofolyl-(gamma-L-Glu)(n+1) + ADP + phosphate + H(+) [RHEA:51912]

Sub-pathway: 5,6,7,8-tetrahydrofolate from 7,8-dihydrofolate
Step 1 of 1: dihydrofolate reductase (EC 1.5.1.3). Genes: EJA03_17305 (A0A3R9KZU3)
  (6S)-5,6,7,8-tetrahydrofolate + NADP(+) = 7,8-dihydrofolate + NADPH + H(+) [RHEA:15009]

Not placed at a step:
Other members. Genes: folK (EJA03_02785, A0A3R9FPA3), folK (EJA03_02580, A0A3R9G5J5)

Pathway: tetrahydrofolate biosynthesis (cofactor biosynthesis) in Vibrio pectenicida.
